Beta oxidation of odd-chain fatty acids (mitochondrial) in Haemonchus contortus
Subsystem of Haecon_GEMv09 (haecon-GEM), a genome-scale metabolic model of Haemonchus contortus. It holds 38 reactions and 11 genes.

- FAD + heneicosanoyl-CoA -> (2E)-heneicosenoyl-CoA + FADH2 in the mitochondria. MAR03170 (EC 1.3.8.7, 1.3.8.8, 1.3.8.9, 1.3.99.-), encoded by V3C99_007870 or V3C99_013637.
- (2E)-heneicosenoyl-CoA + H2O -> 3-hydroxyheneicosanoyl-CoA in the mitochondria. MAR03171 (EC 4.2.1.17), encoded by V3C99_004001 and V3C99_005832 and V3C99_013974.
- 3-hydroxyheneicosanoyl-CoA + NAD+ -> 3-oxoheneicosanoyl-CoA + H+ + NADH in the mitochondria. MAR03172 (EC 1.1.1.35, 1.1.1.211), encoded by V3C99_005832 and V3C99_009075 and V3C99_018939.
- 3-oxoheneicosanoyl-CoA + CoA -> acetyl-CoA + nonadecanoyl-CoA in the mitochondria. MAR03173 (EC 2.3.1.16, 1.1.1.211), encoded by V3C99_000507 and V3C99_002456 and V3C99_005832.
- FAD + nonadecanoyl-CoA -> (2E)-nonadecenoyl-CoA + FADH2 in the mitochondria. MAR03174 (EC 1.3.8.7, 1.3.8.8, 1.3.8.9, 1.3.99.-), encoded by V3C99_007870 or V3C99_013637.
- (2E)-nonadecenoyl-CoA + H2O -> 3-hydroxynonadecanoyl-CoA in the mitochondria. MAR03175 (EC 4.2.1.17), encoded by V3C99_004001 and V3C99_005832 and V3C99_013974.
- 3-hydroxynonadecanoyl-CoA + NAD+ -> 3-oxononadecanoyl-CoA + H+ + NADH in the mitochondria. MAR03176 (EC 1.1.1.35, 1.1.1.211), encoded by V3C99_005832 and V3C99_009075 and V3C99_018939.
- 3-oxononadecanoyl-CoA + CoA -> acetyl-CoA + heptadecanoyl-CoA in the mitochondria. MAR03177 (EC 2.3.1.16, 1.1.1.211), encoded by V3C99_000507 and V3C99_002456 and V3C99_005832.
- FAD + heptadecanoyl-CoA -> (2E)-heptadecenoyl-CoA + FADH2 in the mitochondria. MAR03178 (EC 1.3.8.7, 1.3.8.8, 1.3.8.9, 1.3.99.-), encoded by V3C99_007870 or V3C99_013637.
- (2E)-heptadecenoyl-CoA + H2O -> 3-hydroxyheptadecanoyl-CoA in the mitochondria. MAR03179 (EC 4.2.1.17), encoded by V3C99_004001 and V3C99_005832 and V3C99_013974.
- 3-hydroxyheptadecanoyl-CoA + NAD+ -> 3-oxoheptadecanoyl-CoA + H+ + NADH in the mitochondria. MAR03180 (EC 1.1.1.35, 1.1.1.211), encoded by V3C99_005832 and V3C99_009075 and V3C99_018939.
- 3-oxoheptadecanoyl-CoA + CoA -> acetyl-CoA + pentadecanoyl-CoA in the mitochondria. MAR03181 (EC 2.3.1.16, 1.1.1.211), encoded by V3C99_000507 and V3C99_002456 and V3C99_005832.
- FAD + pentadecanoyl-CoA -> (2E)-pentadecenoyl-CoA + FADH2 in the mitochondria. MAR03182 (EC 1.3.8.7, 1.3.8.8, 1.3.8.9, 1.3.99.-), encoded by V3C99_007870 or V3C99_013637.
- (2E)-pentadecenoyl-CoA + H2O -> 3-hydroxypentadecanoyl-CoA in the mitochondria. MAR03183 (EC 4.2.1.17), encoded by V3C99_004001 and V3C99_005832 and V3C99_013974.
- 3-hydroxypentadecanoyl-CoA + NAD+ -> 3-oxopentadecanoyl-CoA + H+ + NADH in the mitochondria. MAR03184 (EC 1.1.1.35, 1.1.1.211), encoded by V3C99_005832 and V3C99_009075 and V3C99_018939.
- 3-oxopentadecanoyl-CoA + CoA -> acetyl-CoA + tridecanoyl-CoA in the mitochondria. MAR03185 (EC 2.3.1.16, 1.1.1.211), encoded by V3C99_000507 and V3C99_002456 and V3C99_005832.
- FAD + tridecanoyl-CoA -> (2E)-tridecenoyl-CoA + FADH2 in the mitochondria. MAR03186 (EC 1.3.8.7, 1.3.8.8, 1.3.8.9, 1.3.99.-), encoded by V3C99_007870 or V3C99_013637.
- (2E)-tridecenoyl-CoA + H2O -> 3-hydroxytridecanoyl-CoA in the mitochondria. MAR03187 (EC 4.2.1.17), encoded by V3C99_004001 and V3C99_005832 and V3C99_013974.
- 3-hydroxytridecanoyl-CoA + NAD+ -> 3-oxotridecanoyl-CoA + H+ + NADH in the mitochondria. MAR03188 (EC 1.1.1.35, 1.1.1.211), encoded by V3C99_005832 and V3C99_009075 and V3C99_018939.
- 3-oxotridecanoyl-CoA + CoA -> acetyl-CoA + undecanoyl-CoA in the mitochondria. MAR03189 (EC 2.3.1.16, 1.1.1.211), encoded by V3C99_000507 and V3C99_002456 and V3C99_005832.
- FAD + undecanoyl-CoA -> (2E)-undecenoyl-CoA + FADH2 in the mitochondria. MAR03190 (EC 1.3.8.7, 1.3.99.-), encoded by V3C99_007870.
- (2E)-undecenoyl-CoA + H2O -> 3-hydroxyundecanoyl-CoA in the mitochondria. MAR03191 (EC 4.2.1.17), encoded by V3C99_004001 and V3C99_005832 and V3C99_013974.
- 3-hydroxyundecanoyl-CoA + NAD+ -> 3-oxoundecanoyl-CoA + H+ + NADH in the mitochondria. MAR03192 (EC 1.1.1.35, 1.1.1.211), encoded by V3C99_005832 and V3C99_009075 and V3C99_018939.
- 3-oxoundecanoyl-CoA + CoA -> acetyl-CoA + nonanoyl-CoA in the mitochondria. MAR03193 (EC 2.3.1.16, 1.1.1.211), encoded by V3C99_000507 and V3C99_002456 and V3C99_005832.
- FAD + nonanoyl-CoA -> (2E)-nonenoyl-CoA + FADH2 in the mitochondria. MAR03194 (EC 1.3.8.7, 1.3.99.-), encoded by V3C99_007870.
- (2E)-nonenoyl-CoA + H2O -> 3-hydroxynonanoyl-CoA in the mitochondria. MAR03195 (EC 4.2.1.17), encoded by V3C99_004001 and V3C99_005832 and V3C99_013974.
- 3-hydroxynonanoyl-CoA + NAD+ -> 3-oxononanoyl-CoA + H+ + NADH in the mitochondria. MAR03196 (EC 1.1.1.35, 1.1.1.211), encoded by V3C99_005832 and V3C99_009075 and V3C99_018939.
- 3-oxononanoyl-CoA + CoA -> acetyl-CoA + heptanoyl-CoA in the mitochondria. MAR03197 (EC 2.3.1.16, 1.1.1.211), encoded by V3C99_000507 and V3C99_002456 and V3C99_005832.
- FAD + heptanoyl-CoA -> (2E)-heptenoyl-CoA + FADH2 in the mitochondria. MAR03198 (EC 1.3.8.7, 1.3.99.-), encoded by V3C99_007870.
- (2E)-heptenoyl-CoA + H2O -> 3-hydroxyheptanoyl-CoA in the mitochondria. MAR03199 (EC 4.2.1.17), encoded by V3C99_004001 and V3C99_005832 and V3C99_013974.
- 3-hydroxyheptanoyl-CoA + NAD+ -> 3-oxoheptanoyl-CoA + H+ + NADH in the mitochondria. MAR03200 (EC 1.1.1.35, 1.1.1.211), encoded by V3C99_005832 and V3C99_009075 and V3C99_018939.
- 3-oxoheptanoyl-CoA + CoA -> acetyl-CoA + pentanoyl-CoA in the mitochondria. MAR03201 (EC 2.3.1.16, 1.1.1.211), encoded by V3C99_000507 and V3C99_002456 and V3C99_005832.
- FAD + pentanoyl-CoA -> (2E)-pentenoyl-CoA + FADH2 in the mitochondria. MAR03202 (EC 1.3.8.5), encoded by V3C99_014903 or V3C99_014905.
- (2E)-pentenoyl-CoA + H2O -> 3-hydroxypentanoyl-CoA in the mitochondria. MAR03203 (EC 4.2.1.17), encoded by V3C99_004001 and V3C99_005832 and V3C99_013974.
- 3-hydroxypentanoyl-CoA + NAD+ -> 3-oxopentanoyl-CoA + H+ + NADH in the mitochondria. MAR03204 (EC 1.1.1.35, 1.1.1.211), encoded by V3C99_005832 and V3C99_009075 and V3C99_018939.
- 3-oxopentanoyl-CoA + CoA -> acetyl-CoA + propanoyl-CoA in the mitochondria. acetyl-CoA:propanoyl-CoA 2-C-acetyltransferase (EC 2.3.1.16, 1.1.1.211), encoded by V3C99_000507 and V3C99_002456 and V3C99_005832.
- (10Z)-heptadecenoyl-CoA + 7 CoA + 6 FAD + 7 H2O + 7 NAD+ -> 7 acetyl-CoA + 6 FADH2 + 7 H+ + 7 NADH + propanoyl-CoA in the mitochondria. MAR03396, no gene assigned.
- 9-heptadecenoyl-CoA + 7 CoA + 6 FAD + 7 H2O + 7 NAD+ -> 7 acetyl-CoA + 6 FADH2 + 7 H+ + 7 NADH + propanoyl-CoA in the mitochondria. MAR03397, no gene assigned.

Genes: V3C99_007870, V3C99_013637, V3C99_004001, V3C99_005832, V3C99_013974, V3C99_009075, V3C99_018939, V3C99_000507, V3C99_002456, V3C99_014903, V3C99_014905